MapMan bin: Amino acid metabolism > degradation > aromatic amino acid
Species: Calamus simplicifolius
Database: MapMan bin assignment (PLAZA 5.0)
Identifier: 4.2.8
Parent bin: Amino acid metabolism > degradation
Child terms with annotated genes: Amino acid metabolism > degradation > aromatic amino acid > aromatic-amino-acid aminotransferase (2); Amino acid metabolism > degradation > aromatic amino acid > aromatic amino acid decarboxylase (13); Amino acid metabolism > degradation > aromatic amino acid > tyrosine (17)

Amino acid metabolism > degradation > aromatic amino acid > aromatic-amino-acid aminotransferase (2):
CALSI_Maker00043310, CALSI_Maker00050257

Amino acid metabolism > degradation > aromatic amino acid > aromatic amino acid decarboxylase (13):
CALSI_Maker00002034, CALSI_Maker00010816, CALSI_Maker00026635, CALSI_Maker00026641, CALSI_Maker00031121, CALSI_Maker00033622, CALSI_Maker00033623, CALSI_Maker00034671, CALSI_Maker00034672, CALSI_Maker00035711, CALSI_Maker00035733, CALSI_Maker00043141, CALSI_Maker00046055

Amino acid metabolism > degradation > aromatic amino acid > tyrosine (17):
CALSI_Maker00001045, CALSI_Maker00001185, CALSI_Maker00001193, CALSI_Maker00003041, CALSI_Maker00003470, CALSI_Maker00003496, CALSI_Maker00003742, CALSI_Maker00012094, CALSI_Maker00012098, CALSI_Maker00018655, CALSI_Maker00022725, CALSI_Maker00026390, CALSI_Maker00029870, CALSI_Maker00032363, CALSI_Maker00037481, CALSI_Maker00050863, CALSI_Maker00050875
